A KEGG organism pathway
Organism: Melitaea cinxia (Glanville fritillary) (Eukaryotes > Animals > Insects > Lepidoptera)
Derived from the reference map by orthology, which does not show that the pathway is active here.

[Genes]
- 123655119: NPC intracellular cholesterol transporter 1-like [K12385]
- Npc1a (123660338): NPC intracellular cholesterol transporter 1 [K12385]
- 123660819: NPC intracellular cholesterol transporter 1 homolog 1b-like [K12385]
- 123661012: NPC intracellular cholesterol transporter 1 homolog 1b-like [K12385]
- 123660884: fasciclin-2-like [K06491]
- Fas2 (123661235): fasciclin-2 [K06491]

This pathway is Virion - Ebolavirus, Lyssavirus and Morbillivirus - Melitaea cinxia (Glanville fritillary).
KEGG pathway mcix03265
Class: Genetic Information Processing > Information processing in viruses
